Organism: Nitrosomonas eutropha C91. Proteins placed by automatic annotation (unreviewed entries).

Member: methylenetetrahydrofolate reductase (NADH) (EC 1.5.1.54); methylenetetrahydrofolate reductase [NAD(P)H] (EC 1.5.1.20). Genes: Neut_1891 (Q0AEV9)
  (6S)-5-methyl-5,6,7,8-tetrahydrofolate + NAD(+) = (6R)-5,10-methylene-5,6,7,8-tetrahydrofolate + NADH + H(+) [RHEA:19821]

Pathway: tetrahydrofolate interconversion (one-carbon metabolism) in Nitrosomonas eutropha C91.
